Organism: Gossypium hirsutum
Source: MapMan bin assignment (PLAZA 5.0)

Genes assigned to this bin (4):
Gohir.A03G040700 Gohir.D03G127400 Gohir.D12G151100 Gohir.A12G146500

MapMan bin: Protein translocation > chloroplast > thylakoid membrane SRP insertion system > membrane insertase (ALB3/ALB4)
Identifier: 23.1.7.5
Parent bin: Protein translocation > chloroplast > thylakoid membrane SRP insertion system
